Organism: Exserohilum turcica Et28A. Proteins placed by automatic annotation (unreviewed entries).

Sub-pathway: pyridoxal 5'-phosphate from pyridoxine 5'-phosphate
Step 1 of 1: pyridoxal 5'-phosphate synthase (EC 1.4.3.5). Genes: SETTUDRAFT_171280 (R0K1F2)
  pyridoxine 5'-phosphate + O2 = pyridoxal 5'-phosphate + H2O2 [RHEA:15149]
  pyridoxamine 5'-phosphate + O2 + H2O = pyridoxal 5'-phosphate + H2O2 + NH4(+) [RHEA:15817]

Pathway: pyridoxal 5'-phosphate salvage (cofactor metabolism) in Exserohilum turcica Et28A.
